A KEGG organism pathway
Organism: Azospirillum brasilense Az39 (Prokaryotes > Bacteria > Alphaproteobacteria > Azospirillum)
Genes are placed on KEGG's reference pathway by orthology. The organism may not use every step.

Reactions
  Chorismate <=> Isochorismate (R01717, EC 5.4.4.2). Catalysed by isochorismate synthase: ABAZ39_25725.
  Isochorismate => (2S,3S)-2,3-Dihydro-2,3-dihydroxybenzoate. Isochorismate + H2O <=> (2S,3S)-2,3-Dihydro-2,3-dihydroxybenzoate + Pyruvate (R03037, EC 3.3.2.1). Catalysed by bifunctional isochorismate lyase / aryl carrier protein: ABAZ39_25735.
  (2S,3S)-2,3-Dihydro-2,3-dihydroxybenzoate => 2,3-Dihydroxybenzoate. (2S,3S)-2,3-Dihydro-2,3-dihydroxybenzoate + NAD+ <=> 2,3-Dihydroxybenzoate + NADH + H+ (R01505, EC 1.3.1.28). Catalysed by 2,3-dihydro-2,3-dihydroxybenzoate dehydrogenase: ABAZ39_25740.
  2,3-Dihydroxybenzoate => Enterochelin. 6 ATP + 3 2,3-Dihydroxybenzoate + 3 L-Serine <=> Enterochelin + 6 AMP + 6 Diphosphate (R07644, EC 6.3.2.14). Catalysed by bifunctional isochorismate lyase / aryl carrier protein: ABAZ39_25735; 2,3-dihydroxybenzoate---[aryl-carrier protein] ligase: entE (ABAZ39_25730).

Compounds on the reference map, across all species
Citrate; 2,3-Dihydroxybenzoate; 3,4-Dihydroxybenzoate; Chorismate; Spermidine; Salicylate; Isochorismate; 3-Dehydroshikimate; (2S,3S)-2,3-Dihydro-2,3-dihydroxybenzoate; Enterochelin; Vibriobactin; Pyochelin; Yersiniabactin; Mycobactin S; Corynebactin; Myxochelin A; Myxochelin B; 3,4-Dihydroxybenzoyl-[aryl-carrier protein]; (3,4-Dihydroxybenzoyl)adenylate; N-Citryl-spermidine; N1-(3,4-Dihydroxybenzoyl)-N8-citryl spermidine; N8,N'8-Citryl-bis(spermidine); N1-(3,4-Dihydroxybenzoyl)-N8,N'8-citryl-bis(spermidine); Petrobactin

The pathway described above: Biosynthesis of siderophore group nonribosomal peptides - Azospirillum brasilense Az39
KEGG pathway abq01053
Class: Metabolism > Metabolism of terpenoids and polyketides

Related pathways
  Phenylalanine, tyrosine and tryptophan biosynthesis
